Membrane Lipid Metabolism in Prevotella pallens ATCC 700821
Subsystem of EMBL GEMs Prevotella pallens ATCC 700821, a genome-scale metabolic model of Prevotella pallens ATCC 700821. It holds 30 reactions and 6 genes.
The model file names no subsystems; reactions are grouped by the subsystem or pathway that their identifiers have in BiGG, VMH, KEGG or MetaCyc, so a group may be only a fragment of its pathway.

reaction | equation | compartment | EC | gene rule | PMID
Acetyl-CoA C-acyltransferase (decanoyl-CoA) (r) | 3-Oxododecanoyl-CoA + Coenzyme A -> Acetyl-CoA + Decanoyl-CoA (n-C10:0CoA) | cytosol | 2.3.1.9 | - | -
Acetyl-CoA C-acetyltransferase | 2 Acetyl-CoA <-> Acetoacetyl-CoA + Coenzyme A | cytosol | 2.3.1.9 | - | -
3-hydroxyacyl-CoA dehydrogenase (acetoacetyl-CoA) | Acetoacetyl-CoA + H+ + Nicotinamide adenine dinucleotide - reduced <-> (S)-3-Hydroxybutanoyl-CoA + Nicotinamide adenine dinucleotide | cytosol | 1.1.1.35 | - | -
3-hydroxyacyl-CoA dehydratase (3-hydroxybutanoyl-CoA) | (S)-3-Hydroxybutanoyl-CoA <-> Crotonoyl-CoA + H2O | cytosol | 4.2.1.55 | - | -
Acyl-CoA dehydrogenase (butanoyl-CoA) | Butanoyl-CoA + Flavin adenine dinucleotide oxidized <-> Crotonoyl-CoA + Flavin adenine dinucleotide reduced | cytosol | 1.3.99.3 | WP_006045383.1 | -
Acetyl-CoA C-acyltransferase (hexanoyl-CoA) (r) | Acetyl-CoA + Hexanoyl-CoA (n-C6:0CoA) <-> 3-Oxooctanoyl-CoA + Coenzyme A | cytosol | 2.3.1.9 | - | -
3-hydroxyacyl-CoA dehydrogenase (3-oxooctanoyl-CoA) | 3-Oxooctanoyl-CoA + H+ + Nicotinamide adenine dinucleotide - reduced <-> (S)-3-Hydroxyoctanoyl-CoA + Nicotinamide adenine dinucleotide | cytosol | 1.1.1.35 | - | -
3-hydroxyacyl-CoA dehydratase (3-hydroxyoctanoyl-CoA) | (S)-3-Hydroxyoctanoyl-CoA <-> H2O + Trans-Oct-2-enoyl-CoA | cytosol | 4.2.1.74 | - | -
Acyl-CoA dehydrogenase (octanoyl-CoA) | Flavin adenine dinucleotide oxidized + Octanoyl-CoA (n-C8:0CoA) <-> Flavin adenine dinucleotide reduced + Trans-Oct-2-enoyl-CoA | cytosol | 1.3.99.3 | WP_006045383.1 | -
Acetyl-CoA C-acyltransferase (octanoyl-CoA) (r) | Acetyl-CoA + Octanoyl-CoA (n-C8:0CoA) <-> 3-Oxodecanoyl-CoA + Coenzyme A | cytosol | 2.3.1.9 | - | -
3-hydroxyacyl-CoA dehydrogenase (3-oxodecanoyl-CoA) | 3-Oxodecanoyl-CoA + H+ + Nicotinamide adenine dinucleotide - reduced <-> (S)-3-Hydroxydecanoyl-CoA + Nicotinamide adenine dinucleotide | cytosol | 1.1.1.35 | - | -
3-hydroxyacyl-CoA dehydratase (3-hydroxydecanoyl-CoA) | (S)-3-Hydroxydecanoyl-CoA <-> Trans-Dec-2-enoyl-CoA + H2O | cytosol | 4.2.1.74 | - | -
Acyl-CoA dehydrogenase (decanoyl-CoA) | Decanoyl-CoA (n-C10:0CoA) + Flavin adenine dinucleotide oxidized <-> Trans-Dec-2-enoyl-CoA + Flavin adenine dinucleotide reduced | cytosol | 1.3.99.3 | WP_006045383.1 | -
Acetyl-CoA C-acyltransferase (dodecanoyl-CoA) (r) | Acetyl-CoA + Dodecanoyl-CoA (n-C12:0CoA) <-> 3-Oxotetradecanoyl-CoA + Coenzyme A | cytosol | 2.3.1.9 | - | -
3-hydroxyacyl-CoA dehydrogenase (3-oxotetradecanoyl-CoA) | 3-Oxotetradecanoyl-CoA + H+ + Nicotinamide adenine dinucleotide - reduced <-> (S)-3-Hydroxytetradecanoyl-CoA + Nicotinamide adenine dinucleotide | cytosol | 1.1.1.35 | - | -
3-hydroxyacyl-CoA dehydratase (3-hydroxytetradecanoyl-CoA) | (S)-3-Hydroxytetradecanoyl-CoA <-> H2O + Trans-Tetradec-2-enoyl-CoA | cytosol | 4.2.1.74 | - | -
Acyl-CoA dehydrogenase (tetradecanoyl-CoA) | Flavin adenine dinucleotide oxidized + Tetradecanoyl-CoA (n-C14:0CoA) <-> Flavin adenine dinucleotide reduced + Trans-Tetradec-2-enoyl-CoA | cytosol | 1.3.99.3 | WP_006045383.1 | -
Acetyl-CoA carboxylase | Acetyl-CoA + ATP + Bicarbonate -> ADP + H+ + Malonyl-CoA + Phosphate | cytosol | 6.4.1.2 | DX009_RS05315 and DX009_RS05320 | -
Malonyl-CoA-ACP transacylase | Acyl carrier protein + Malonyl-CoA <-> Coenzyme A + Malonyl-[acyl-carrier protein] | cytosol | 2.3.1.86 | - | -
Beta-ketoacyl-ACP synthase | Acetyl-ACP + H+ + Malonyl-[acyl-carrier protein] -> Acyl carrier protein + Acetoacetyl-ACP + CO2 | cytosol | 2.3.1.86 | fabF or DX009_RS07815 | -
Acetyl-CoA ACP transacylase | Acyl carrier protein + Acetyl-CoA <-> Acetyl-ACP + Coenzyme A | cytosol | 2.3.1.86 | fabF or DX009_RS07815 | -
Beta-ketoacyl-ACP synthase (2) | Acetyl-CoA + H+ + Malonyl-[acyl-carrier protein] -> Acetoacetyl-ACP + CO2 + Coenzyme A | cytosol | 2.3.1.180 | fabF or DX009_RS07815 | -
Malonyl-ACP decarboxylase | H+ + Malonyl-[acyl-carrier protein] -> Acetyl-ACP + CO2 | cytosol | 4.1.1.87 | fabF or DX009_RS07815 | -
Acyl-CoA dehydrogenase (hexanoyl-CoA) | Flavin adenine dinucleotide oxidized + Hexanoyl-CoA (n-C6:0CoA) <-> Flavin adenine dinucleotide reduced + Trans-Hex-2-enoyl-CoA | cytosol | 1.3.99.3 | WP_006045383.1 | -
Acyl-CoA dehydrogenase (hexadecanoyl-CoA) | Flavin adenine dinucleotide oxidized + Palmitoyl-CoA (n-C16:0CoA) <-> Flavin adenine dinucleotide reduced + Trans-Hexadec-2-enoyl-CoA | cytosol | 1.3.99.3 | WP_006045383.1 | -
3-cis-2-trans-enoyl-CoA isomerase | Hexadecenoyl-CoA (n-C16:1CoA) <-> Trans-Hexadec-2-enoyl-CoA | cytosol | 5.3.3.8 | - | -
Acyl-CoA dehydrogenase (octadecanoyl-CoA) | Flavin adenine dinucleotide oxidized + Stearoyl-CoA (n-C18:0CoA) <-> Flavin adenine dinucleotide reduced + Trans-Octadec-2-enoyl-CoA | cytosol | - | WP_006045383.1 | -
3-cis-2-trans-enoyl-CoA isomerase | Octadecenoyl-CoA (n-C18:1CoA) <-> Trans-Octadec-2-enoyl-CoA | cytosol | 5.3.3.8 | - | -
CDP-Diacylglycerol pyrophostatase (Ecoli) | H2O + 0.02 CDPdiacylglycerol (E coli) -> CMP + 2 H+ + 0.02 Phosphatidate (E.coli) | cytosol | - | - | -
CDP-Diacylglycerol synthetase (Ecoli) | CTP + H+ + 0.02 Phosphatidate (E.coli) <-> Diphosphate + 0.02 CDPdiacylglycerol (E coli) | cytosol | - | DX009_RS07540 | -

Genes: DX009_RS05315, DX009_RS05320, WP_006045383.1, fabF, DX009_RS07815, DX009_RS07540